A KEGG organism pathway
Organism: Bacillus weihaiensis (Prokaryotes > Bacteria > Bacilli > Bacillus)
Genes are placed on KEGG's reference pathway by orthology. The organism may not use every step.

Reaction sequence 1:
1) Acetyl-CoA <=> Acetyl phosphate. Acetyl-CoA + Orthophosphate <=> CoA + Acetyl phosphate (R00230, EC 2.3.1.8). Catalysed by phosphate acetyltransferase: A9C19_00350.
2) Acetyl phosphate <=> Acetate. ATP + Acetate <=> ADP + Acetyl phosphate (R00315, EC 2.7.2.1). Catalysed by acetate kinase: A9C19_04630.

Reaction sequence 2 (genes listed for only part of it):
1) Acetyl-CoA => Pyruvate. 2 Reduced ferredoxin + Acetyl-CoA + CO2 + 2 H+ <=> 2 Oxidized ferredoxin + Pyruvate + CoA (R01196, EC 1.2.7.11). Catalysed by 2-oxoglutarate/2-oxoacid ferredoxin oxidoreductase subunit alpha: A9C19_10700; 2-oxoglutarate/2-oxoacid ferredoxin oxidoreductase subunit beta: A9C19_10695.
2) Pyruvate => Phosphoenolpyruvate. ATP + Pyruvate + Orthophosphate <=> AMP + Phosphoenolpyruvate + Diphosphate (R00206, EC 2.7.9.1). Catalysed by pyruvate, orthophosphate dikinase: A9C19_02005.
3) Phosphoenolpyruvate => Oxaloacetate. Orthophosphate + Oxaloacetate <=> H2O + Phosphoenolpyruvate + CO2 (R00345, EC 4.1.1.31). Catalysed by phosphoenolpyruvate carboxylase: A9C19_13865.
4) Oxaloacetate => (S)-Malate. (S)-Malate + NAD+ <=> Oxaloacetate + NADH + H+ (R00342, EC 1.1.1.37). Catalysed by malate dehydrogenase: A9C19_04780.
5) (S)-Malate <=> Fumarate. (S)-Malate <=> Fumarate + H2O (R01082, EC 4.2.1.2). Catalysed by fumarate hydratase, class I: A9C19_17260; fumarate hydratase, class II: A9C19_02665.
6) Fumarate <=> Succinate. Quinone + Succinate <=> Hydroquinone + Fumarate (R02164, EC 1.3.5.1). Catalysed by succinate dehydrogenase flavoprotein subunit: A9C19_05020; succinate dehydrogenase iron-sulfur subunit: A9C19_05025; succinate dehydrogenase cytochrome b subunit: A9C19_05015.
7) Succinate => Succinyl-CoA. ATP + Succinate + CoA <=> ADP + Orthophosphate + Succinyl-CoA (R00405, EC 6.2.1.5). Catalysed by succinyl-CoA synthetase alpha subunit: A9C19_11175; succinyl-CoA synthetase beta subunit: A9C19_11180.
8) Succinyl-CoA => 2-Oxoglutarate. 2 Reduced ferredoxin + Succinyl-CoA + CO2 + 2 H+ <=> 2 Oxidized ferredoxin + 2-Oxoglutarate + CoA (R01197, EC 1.2.7.11, 1.2.7.3). Catalysed by 2-oxoglutarate/2-oxoacid ferredoxin oxidoreductase subunit alpha: A9C19_10700; 2-oxoglutarate/2-oxoacid ferredoxin oxidoreductase subunit beta: A9C19_10695.
9) 2-Oxoglutarate => Isocitrate. Isocitrate + NADP+ <=> 2-Oxoglutarate + CO2 + NADPH + H+ (R00267, EC 1.1.1.42). Catalysed by isocitrate dehydrogenase: A9C19_04775.
10) Isocitrate => cis-Aconitate. Isocitrate <=> cis-Aconitate + H2O (R01900, EC 4.2.1.3). Catalysed by aconitate hydratase: A9C19_10280.
11) cis-Aconitate => Citrate. Citrate <=> cis-Aconitate + H2O (R01325, EC 4.2.1.3). Catalysed by aconitate hydratase: A9C19_10280.
12) Citrate => (3S)-Citryl-CoA. Reaction R01322. No gene is listed for this step.
13) (3S)-Citryl-CoA => Oxaloacetate + Acetyl-CoA. Reaction R00354. No gene is listed for this step.

Further reactions:
  Acetyl-CoA => Malonyl-CoA. ATP + Acetyl-CoA + HCO3- <=> ADP + Orthophosphate + Malonyl-CoA (R00742, EC 6.4.1.2). Catalysed by acetyl-CoA carboxylase, biotin carboxylase subunit: A9C19_06650, A9C19_08855; acetyl-CoA carboxylase carboxyl transferase subunit alpha: A9C19_04740; acetyl-CoA carboxylase carboxyl transferase subunit beta: A9C19_04735; acetyl-CoA carboxylase biotin carboxyl carrier protein: A9C19_06645, A9C19_08835.
  (S)-Methylmalonyl-CoA => (R)-Methylmalonyl-CoA. (R)-Methylmalonyl-CoA <=> (S)-Methylmalonyl-CoA (R02765, EC 5.1.99.1). Catalysed by methylmalonyl-CoA/ethylmalonyl-CoA epimerase: A9C19_08750, A9C19_06830.
  (R)-Methylmalonyl-CoA <=> Succinyl-CoA (R00833, EC 5.4.99.2). Catalysed by methylmalonyl-CoA mutase: A9C19_06785, A9C19_06790.
  Acetoacetyl-CoA => Acetyl-CoA. 2 Acetyl-CoA <=> CoA + Acetoacetyl-CoA (R00238, EC 2.3.1.9). Catalysed by acetyl-CoA C-acetyltransferase: A9C19_00455, A9C19_15235.
  Formate + Tetrahydrofolate => 10-Formyltetrahydrofolate. Tetrahydrofolate + Formate + ATP <=> ADP + Orthophosphate + 10-Formyltetrahydrofolate (R00943, EC 6.3.4.3). Catalysed by formate--tetrahydrofolate ligase: A9C19_07945.
  10-Formyltetrahydrofolate => 5,10-Methenyltetrahydrofolate. 5,10-Methenyltetrahydrofolate + H2O <=> 10-Formyltetrahydrofolate + H+ (R01655, EC 3.5.4.9). Catalysed by methylenetetrahydrofolate dehydrogenase (NADP+) / methenyltetrahydrofolate cyclohydrolase: A9C19_06665.
  5,10-Methenyltetrahydrofolate => 5,10-Methylenetetrahydrofolate. 5,10-Methylenetetrahydrofolate + NADP+ <=> 5,10-Methenyltetrahydrofolate + NADPH (R01220, EC 1.5.1.5). Catalysed by methylenetetrahydrofolate dehydrogenase (NADP+) / methenyltetrahydrofolate cyclohydrolase: A9C19_06665.
  Acetate => Acetyl-CoA. ATP + Acetate + CoA <=> AMP + Diphosphate + Acetyl-CoA (R00235, EC 6.2.1.1). Catalysed by acetyl-CoA synthetase: A9C19_04530, A9C19_04590.

Name of this pathway: Carbon fixation pathways in prokaryotes - Bacillus weihaiensis
KEGG pathway bwh00720
Class: Metabolism > Energy metabolism

Modules complete in this genome:
  Phosphate acetyltransferase-acetate kinase pathway, acetyl-CoA => acetate (M00579)
